Fluorobenzoate degradation - Novosphingobium ginsenosidimutans
KEGG pathway ngf00364
Organism: Novosphingobium ginsenosidimutans (Prokaryotes > Bacteria > Alphaproteobacteria > Novosphingobium)
Genes are placed on KEGG's reference pathway by orthology. The organism may not use every step.
Class: Metabolism > Xenobiotics biodegradation and metabolism

Reactions:
- 5-Fluoromuconolactone => 2-Maleylacetate. 5-Fluoromuconolactone + H2O <=> 2-Maleylacetate + Hydrofluoric acid (R08120, EC 3.1.1.45). Catalysed by carboxymethylenebutenolidase: FRF71_06155.
- 4-Fluoromuconolactone => 2-Maleylacetate. 4-Fluoromuconolactone + H2O <=> 2-Maleylacetate + Hydrofluoric acid (R08121, EC 3.1.1.45). Catalysed by carboxymethylenebutenolidase: FRF71_06155.
